Vesicle trafficking > post-Golgi trafficking > target membrane fusion > membrane fusion complexes > R-type SNARE longin components > SEC22-group component
Spirodela polyrhiza, MapMan bin assignment (PLAZA 5.0)

Identifier: 22.3.5.1.5.3
Parent bin: Vesicle trafficking > post-Golgi trafficking > target membrane fusion > membrane fusion complexes > R-type SNARE longin components

Genes assigned to this bin (1):
- Spipo8G0026700
